# Biosynthesis of vancomycin group antibiotics - Snodgrassella communis
KEGG pathway scom01055
Organism: Snodgrassella communis (Prokaryotes > Bacteria > Betaproteobacteria > Snodgrassella)
Genes are placed on KEGG's reference pathway by orthology. The organism may not use every step.
Only part of this genome's gene assignments is listed here.
Class: Metabolism > Metabolism of terpenoids and polyketides

[Reactions]
* dTDP-glucose => dTDP-4-oxo-6-deoxy-D-glucose. dTDP-glucose <=> dTDP-4-oxo-6-deoxy-D-glucose + H2O (R06513, EC 4.2.1.46). Catalysed by dTDP-glucose 4,6-dehydratase: rfbB (PYG29_02440).
